Pathway: Oxidative phosphorylation - Rivularia sp. PCC 7116
KEGG pathway riv00190
Organism: Rivularia sp. PCC 7116 (Prokaryotes > Bacteria > Cyanobacteriota > Rivularia)
The steps and any description are KEGG's general ones. This genome's genes are matched to them by orthology.
Class: Metabolism > Energy metabolism

## Reactions
  Ubiquinone + NADH + H+ => Ubiquinol + NAD+. Ubiquinone + NADH + H+ + 4 H+ <=> Ubiquinol + NAD+ + 4 H+ (R11945, EC 7.1.1.2). Catalysed by NAD(P)H-quinone oxidoreductase subunit 1: Riv7116_6773; NAD(P)H-quinone oxidoreductase subunit 2: Riv7116_6447; NAD(P)H-quinone oxidoreductase subunit 3: Riv7116_0949; NAD(P)H-quinone oxidoreductase subunit 4: Riv7116_1187, Riv7116_2603, Riv7116_2785, Riv7116_4798, Riv7116_5325; NAD(P)H-quinone oxidoreductase subunit 4L: Riv7116_6770; NAD(P)H-quinone oxidoreductase subunit 5: Riv7116_1188, Riv7116_2786, Riv7116_5326; NAD(P)H-quinone oxidoreductase subunit 6: Riv7116_6771; NAD(P)H-quinone oxidoreductase subunit H: Riv7116_5355; NAD(P)H-quinone oxidoreductase subunit I: Riv7116_6772.

## Other genes on the map
  Riv7116_2365: NADH dehydrogenase subunit
  Riv7116_0947: NADH/F420H2 dehydrogenase, subunit

## Modules complete in this genome
  NAD(P)H:quinone oxidoreductase, chloroplasts and cyanobacteria (M00145)
  Cytochrome c oxidase, prokaryotes (M00155)
  F-type ATPase, prokaryotes and chloroplasts (M00157)
